Phosphatidylethanolamine biosynthesis in Caballeronia temeraria

Class: Phospholipid metabolism. Proteins placed by automatic annotation (unreviewed entries).

Sub-pathway: phosphatidylethanolamine from CDP-diacylglycerol
Step 2 of 2: phosphatidylserine decarboxylase (EC 4.1.1.65). Genes: psd (AWB76_04446, A0A158BMH3)
  a 1,2-diacyl-sn-glycero-3-phospho-L-serine + H(+) = a 1,2-diacyl-sn-glycero-3-phosphoethanolamine + CO2 [RHEA:20828]
